Pancreatic cancer - Tupaia chinensis (Chinese tree shrew)
KEGG pathway tup05212
Organism: Tupaia chinensis (Chinese tree shrew) (Eukaryotes > Animals > Mammals > Scandentia)
Projected from a reference pathway through KEGG orthologs, so not all of it need apply to this organism.
Class: Human Diseases > Cancer: specific types

Infiltrating ductal adenocarcinoma is the most common malignancy of the pancreas. When most investigators use the term 'pancreatic cancer' they are referring to pancreatic ductal adenocarcinoma (PDA). Normal duct epithelium progresses to infiltrating cancer through a series of histologically defined precursors (PanINs). The overexpression of HER-2/neu and activating point mutations in the K-ras gene occur early, inactivation of the p16 gene at an intermediate stage, and the inactivation of p53, SMAD4, and BRCA2 occur relatively late. Activated K-ras engages multiple effector pathways. Although EGF receptors are conventionally regarded as upstream activators of RAS proteins, they can also act as RAS signal transducers via RAS-induced autocrine activation of the EGFR family ligands. Moreover, PDA shows extensive genomic instability and aneuploidy. Telomere attrition and mutations in p53 and BRCA2 are likely to contribute to these phenotypes. Inactivation of the SMAD4 tumour suppressor gene leads to loss of the inhibitory influence of the transforming growth factor-beta signalling pathway.

[Interactions and regulation (reference wiring, genes placed by orthology)]
* KRAS activates PIK3CA group (PIK3CA, PIK3CD, PIK3CB, PIK3R2, PIK3R3, PIK3R1, 106736453 [PIK3CA_B_D]), BRAF/RAF1/ARAF and RALGDS.
* BRAF/RAF1/ARAF activates MAP2K1 by phosphorylation.
* MAP2K1 activates MAPK3/MAPK1 and MAPK8/MAPK10/MAPK9 by phosphorylation.
* RALGDS activates RALA/RALB.
* RALA/RALB activates RALBP1 and PLD1/PLD2.
* PLD1/PLD2 activates Phosphatidate.
* RALBP1 inhibits RAC1 group (RAC1, CDC42, RAC2, RAC3).
* Phosphatidylinositol-3,4,5-trisphosphate activates PIK3CA group, ARHGEF6 and AKT2/AKT3/AKT1.
* ARHGEF6 activates RAC1/RAC2/RAC3.
* RAC1/RAC2/RAC3 activates NFKB1/RELA.
* AKT2/AKT3/AKT1 activates CHUK/IKBKB/IKBKG by phosphorylation.
* AKT2/AKT3/AKT1 inhibits BAD and CASP9 by phosphorylation.
* BAD inhibits BCL2L1.
* CHUK/IKBKB/IKBKG activates NFKB1/RELA.
* TGFA activates EGFR.
* EGFR binds ERBB2.
* EGF activates EGFR.
* The complex of ERBB2 + EGFR activates JAK1.
* The complex of ERBB2 + EGFR acts indirectly on PIK3CA group.
* PIK3CA group activates Phosphatidylinositol-3,4,5-trisphosphate.
* AKT2/AKT3/AKT1 activates BCL2L1.
* AKT2/AKT3/AKT1 acts indirectly on NFKB1/RELA.
* AKT2/AKT3/AKT1 activates MTOR by phosphorylation.
* MTOR activates RPS6KB2/RPS6KB1.
* NFKB1/RELA induces expression of VEGFA.
* JAK1 activates STAT3 and STAT1 by phosphorylation.
* STAT1 induces expression of VEGFA.
* STAT3 induces expression of VEGFA.
* CDK4/CDK6 binds CCND1.
* TP53 has lost its interaction with CDKN1A, GADD45B/GADD45G/GADD45A, BAX, BAK1, DDB2 and POLK.
* The complex of CDK4/CDK6 + CCND1 phosphorylates RB1.
* RB1 dissociates from E2F1/E2F2/E2F3.
* TGFB1/TGFB2/TGFB3 activates the complex of TGFBR1 + TGFBR2.
* The complex of TGFBR1 + TGFBR2 activates SMAD2/SMAD3 by phosphorylation.
* SMAD2/SMAD3 binds SMAD4.
* TGFBR1 binds TGFBR2.
* BRCA2 binds RAD51.

[Genes]
* IKBKB (102467954): inhibitor of nuclear factor kappa B kinase subunit beta [K07209; EC 2.7.11.10]
* PIK3R2 (102469401): phosphoinositide-3-kinase regulatory subunit 2 [K02649]
* CASP9 (102470940): caspase 9 [K04399; EC 3.4.22.62]
* BAX (102471776): BCL2 associated X, apoptosis regulator [K02159]
* JAK1 (102471806): Janus kinase 1 [K11217; EC 2.7.10.2]
* AKT2 (102472172): AKT serine/threonine kinase 2 [K04456; EC 2.7.11.1]
* MAPK8 (102472233): mitogen-activated protein kinase 8 [K04440; EC 2.7.11.24]
* RALBP1 (102472235): ralA binding protein 1 [K08773]
* DDB2 (102472614): damage specific DNA binding protein 2 [K10140]
* SMAD3 (102473158): SMAD family member 3 [K23605]
* AKT3 (102474297): AKT serine/threonine kinase 3 [K04456; EC 2.7.11.1]
* RPS6KB2 (102475423): ribosomal protein S6 kinase B2 [K04688; EC 2.7.11.1]
* MAPK10 (102475730): mitogen-activated protein kinase 10 [K04440; EC 2.7.11.24]
* MAP2K1 (102476496): mitogen-activated protein kinase kinase 1 [K04368; EC 2.7.12.2]
* GADD45B (102476523): growth arrest and DNA damage inducible beta [K04402]
* STAT1 (102476590): signal transducer and activator of transcription 1 [K11220]
* BAK1 (102476690): BCL2 antagonist/killer 1 [K14021]
* TGFBR1 (102476700): transforming growth factor beta receptor 1 [K04674; EC 2.7.11.30]
* IKBKG (102476758): inhibitor of nuclear factor kappa B kinase subunit gamma [K07210]
* BRAF (102477389): B-Raf proto-oncogene, serine/threonine kinase [K04365; EC 2.7.11.1]
* RAC1 (102479102): ras-related C3 botulinum toxin substrate 1 (rho family, small GTP binding protein Rac1) [K04392]
* POLK (102479454): DNA polymerase kappa [K03511; EC 2.7.7.7]
* E2F2 (102479669): E2F transcription factor 2 [K09389]
* RALGDS (102479691): ral guanine nucleotide dissociation stimulator [K08732]
* RALA (102481337): RAS like proto-oncogene A [K07834]
* MAPK3 (102483057): mitogen-activated protein kinase 3 [K04371; EC 2.7.11.24]
* PIK3CA (102483329): phosphatidylinositol 4,5-bisphosphate 3-kinase catalytic subunit alpha isoform [K00922; EC 2.7.1.153]
* PIK3R3 (102484444): phosphoinositide-3-kinase regulatory subunit 3 [K02649]
* PIK3R1 (102484500): phosphoinositide-3-kinase regulatory subunit 1 [K02649]
* E2F1 (102484832): E2F transcription factor 1 [K17454]
* MTOR (102485262): mechanistic target of rapamycin [K07203; EC 2.7.11.1]
* EGFR (102485304): epidermal growth factor receptor [K04361; EC 2.7.10.1]
* TGFBR2 (102486518): transforming growth factor beta receptor 2 [K04388; EC 2.7.11.30]
* BCL2L1 (102486626): BCL2 like 1 [K04570]
* RAD51 (102486662): RAD51 recombinase [K04482]
* RALB (102486756): RAS like proto-oncogene B [K07835]
* ERBB2 (102487164): erb-b2 receptor tyrosine kinase 2 [K05083; EC 2.7.10.1]
* NFKB1 (102487413): nuclear factor kappa B subunit 1 [K02580]
* ARHGEF6 (102488196): Rac/Cdc42 guanine nucleotide exchange factor 6 [K05729]
* CDC42 (102488344): cell division cycle 42 [K04393]
* CDK6 (102488432): cyclin dependent kinase 6 [K02091; EC 2.7.11.22]
* TGFB1 (102488524): transforming growth factor beta 1 [K13375]
* CDKN1A (102490159): cyclin dependent kinase inhibitor 1A [K06625]
* EGF (102490423): epidermal growth factor [K04357]
* RELA (102490451): RELA proto-oncogene, NF-kB subunit [K04735]
* CCND1 (102490651): cyclin D1 [K04503]
* BRCA2 (102491921): BRCA2, DNA repair associated [K08775]
* STAT3 (102492738): signal transducer and activator of transcription 3 [K04692]
* AKT1 (102492771): AKT serine/threonine kinase 1 [K04456; EC 2.7.11.1]
* RPS6KB1 (102493152): ribosomal protein S6 kinase B1 [K04688; EC 2.7.11.1]
* ARAF (102493239): A-Raf proto-oncogene, serine/threonine kinase [K08845; EC 2.7.11.1]
* CDK4 (102493291): cyclin dependent kinase 4 [K02089; EC 2.7.11.22]
* SMAD4 (102494008): SMAD family member 4 [K04501]
* RAC3 (102494727): ras-related C3 botulinum toxin substrate 3 (rho family, small GTP binding protein Rac3) [K07861]
* PLD1 (102495205): phospholipase D1 [K01115; EC 3.1.4.4]
* RAC2 (102495436): ras-related C3 botulinum toxin substrate 2 (rho family, small GTP binding protein Rac2) [K07860]
* MAPK1 (102496453): mitogen-activated protein kinase 1 [K04371; EC 2.7.11.24]
* GADD45G (102496861): growth arrest and DNA damage inducible gamma [K04402]
* TGFB3 (102497029): transforming growth factor beta 3 [K13377]
* MAPK9 (102497095): mitogen-activated protein kinase 9 [K04440; EC 2.7.11.24]
* RAF1 (102497488): Raf-1 proto-oncogene, serine/threonine kinase [K04366; EC 2.7.11.1]
* TGFA (102497817): transforming growth factor alpha [K08774]
* BAD (102498069): BCL2 associated agonist of cell death [K02158]
* VEGFA (102499303): vascular endothelial growth factor A [K05448]
* E2F3 (102499416): E2F transcription factor 3 [K06620]
* RB1 (102499507): RB transcriptional corepressor 1 [K06618]
* SMAD2 (102499541): SMAD family member 2 [K04500]
* PLD2 (102499889): phospholipase D2 [K01115; EC 3.1.4.4]
* KRAS (102500069): KRAS proto-oncogene, GTPase [K07827]
* TGFB2 (102500482): transforming growth factor beta 2 [K13376]
* PIK3CD (102500530): phosphatidylinositol-4,5-bisphosphate 3-kinase catalytic subunit delta [K00922; EC 2.7.1.153]
* CHUK (102501308): conserved helix-loop-helix ubiquitous kinase [K04467; EC 2.7.11.10]
* PIK3CB (102502163): phosphatidylinositol-4,5-bisphosphate 3-kinase catalytic subunit beta [K00922; EC 2.7.1.153]
* GADD45A (102502813): growth arrest and DNA damage inducible alpha [K04402]
* TP53 (102503238): tumor protein p53 [K04451]
* 106736453: phosphatidylinositol 4,5-bisphosphate 3-kinase catalytic subunit alpha isoform-like [K00922; EC 2.7.1.153]

[Compounds on the reference map, across all species]
Phosphatidate; Phosphatidylinositol-3,4,5-trisphosphate

[Diseases]
* Pancreatic cancer (H00019)

[Related pathways]
* MAPK signaling pathway; ErbB signaling pathway; Cell cycle; p53 signaling pathway; PI3K-Akt signaling pathway; Apoptosis; TGF-beta signaling pathway; VEGF signaling pathway; JAK-STAT signaling pathway
